Organism: Saccharum spontaneum
Source: MapMan bin assignment (PLAZA 5.0)

Genes assigned to this bin (24):
Sspon.01G0013700-1A Sspon.01G0013700-2C Sspon.01G0013700-3D Sspon.01G0040480-1B Sspon.03G0015730-1A Sspon.03G0015730-2B Sspon.03G0015730-3C Sspon.04G0001440-1A Sspon.04G0001440-2B Sspon.04G0001440-3C Sspon.04G0001440-4D Sspon.07G0014030-1P Sspon.07G0014030-2B Sspon.07G0014030-3C Sspon.07G0014030-4D Sspon.08G0006590-1A Sspon.08G0006590-2B Sspon.08G0006590-3C Sspon.08G0006590-4D Sspon.08G0022960-1B Sspon.08G0022970-1B Sspon.08G0022970-1P Sspon.08G0022970-1T Sspon.08G0022970-2D

MapMan bin: RNA biosynthesis > transcriptional regulation > phosphatase-type transcription factor (DBP)
Identifier: 15.5.36
Parent bin: RNA biosynthesis > transcriptional regulation
